# Cell cycle organisation > DNA replication > elongation > DNA-tracking platform > sliding clamp protein (PCNA)

Organism: Salvia bowleyana
Source: MapMan bin assignment (PLAZA 5.0)

Genes assigned to this bin (2):
- SalBow3G1232
- SalBow3G1958

Identifier: 13.2.3.4.1
Parent bin: Cell cycle organisation > DNA replication > elongation > DNA-tracking platform
